One subsystem of EMBL GEMs Rufibacter roseus CCM 8621, a genome-scale metabolic model of Rufibacter roseus CCM 8621: 4 reactions and 2 genes.
The model file names no subsystems; reactions are grouped by the subsystem or pathway that their identifiers have in BiGG, VMH, KEGG or MetaCyc, so a group may be only a fragment of its pathway.

reaction | equation | compartment | EC | gene rule | PMID
3-hydroxyacyl-CoA dehydratase (3-hydroxyisobutyryl-CoA) (mitochondria) | H2O + 2-Methylprop-2-enoyl-CoA => (S)-3-Hydroxyisobutyryl-CoA | cytosol | 4.2.1.17 | - | -
2 Methylprop 2 enoyl CoA  2 Methylbut 2 enoyl CoA | H2O + Trans-2-Methylbut-2-enoyl-CoA <=> (S)-3-Hydroxy-2-methylbutyryl-CoA | cytosol | 4.2.1.17 | - | -
3 hydroxyacyl CoA dehydrogenase  2 Methylacetoacetyl CoA | NAD+ + (S)-3-Hydroxy-2-methylbutyryl-CoA <=> H+ + NADH + 2-Methyl-3-acetoacetyl-CoA | cytosol | 1.1.1.35 | WP_066619760.1 | -
2-Methylacetyl-CoA thiolase | CoA + 2-Methyl-3-acetoacetyl-CoA => Acetyl-CoA + Propanoyl-CoA | cytosol | 2.3.1.9 | WP_066619757.1 | -

Genes: WP_066619760.1, WP_066619757.1

Subsystem: Valine, leucine and isoleucine degradation